Response to cold temperature

Organism: Panicum hallii var. hallii ("HAL2")
Source: Plant Reactome R-PHH-8879007; GO: response to cold (GO:0009409)

Inferred computationally, by protein orthology, from the curated rice pathway; names of forms and residue numbers follow that pathway's proteins.

Parent pathway: Responses to stimuli: abiotic stimuli and stresses

Steps (the source gives no order; links and order are inferred where one step's product is used by another):

Step 1: expression of ICE1 homolog
Outputs: GQ55_5G031800
Takes place in: nucleoplasm
Leads to: step 4, step 2

Step 2: expression of MYB15 homolog
Outputs: GQ55_1G306000
Takes place in: nucleoplasm
Negative regulators: GQ55_5G031800
Leads to: step 4

Step 3: expression of ZAT12 homolog
Outputs: GQ55_5G099300
Takes place in: nucleoplasm
Leads to: step 4

Step 4: expression of CBF1 homolog
Outputs: CBF1 homolog
Takes place in: nucleoplasm
Activators (+): GQ55_5G031800
Negative regulators: GQ55_1G306000 | GQ55_5G099300
Where:
  CBF1 homolog = any of GQ55_4G356000, CBF1 homolog (GQ55_7G251700), DREB1G (GQ55_1G339200)
Leads to: step 7, step 5

Step 5: expression of RAP2-1 homolog
Outputs: GQ55_4G326400
Takes place in: nucleoplasm
Activators (+): CBF1 homolog

Step 6: expression of LOS2 homolog
Outputs: LOS2 homolog
Takes place in: nucleoplasm
Where:
  LOS2 homolog = any of LOS2 homolog (GQ55_3G345500), Homologues of LOS2 homolog
  Homologues of LOS2 homolog = any of GQ55_4G346600, GQ55_4G346500
Leads to: step 7

Step 7: expression of ZAT10 homolog
Outputs: GQ55_3G452700
Takes place in: nucleoplasm
Negative regulators: CBF1 homolog | LOS2 homolog

Step 8: expression of CTB1
Outputs: GQ55_7G285900
Takes place in: nucleoplasm

Step 9: expression of HVA1 homolog
Outputs: HVA1 homolog (GQ55_3G186000)
Takes place in: vacuolar lumen

Step 10: expression of FR6
Outputs: GQ55_9G196500
Takes place in: nucleoplasm

Participating genes (14): GQ55_1G306000, GQ55_1G339200, GQ55_3G186000, GQ55_3G345500, GQ55_3G452700, GQ55_4G326400, GQ55_4G346500, GQ55_4G346600, GQ55_4G356000, GQ55_5G031800, GQ55_5G099300, GQ55_7G251700, GQ55_7G285900, GQ55_9G196500